A KEGG organism pathway
Organism: Hippoglossus stenolepis (Pacific halibut) (Eukaryotes > Animals > Fishes > other Teleostei)
The steps and any description are KEGG's general ones. This genome's genes are matched to them by orthology.

## Interactions and regulation (reference wiring, genes placed by orthology)
- Key: -> activation, -| inhibition, => induced expression, =| repressed expression, --- binding, -+- dissociation, ..> indirect effect, -/- lost interaction, ... state change.
- cubn --- amn
- Cyanocobalamin/Methylcobalamin/Cobamide coenzyme --- cubn
- Cyanocobalamin/Methylcobalamin/Cobamide coenzyme --- mmachc
- tcn2 --- Cyanocobalamin/Methylcobalamin/Cobamide coenzyme
- Retinol --- rbp2a

## Genes
- 118102938: lecithin retinol acyltransferase [K00678; EC 2.3.1.135]
- lrata (118115361): lecithin retinol acyltransferase a [K00678; EC 2.3.1.135]
- si:dkey-30k22.5 (118115874): lecithin retinol acyltransferase family protein [K00678; EC 2.3.1.135]
- 118124941: biotinidase-like [K01435; EC 3.5.1.12]
- 118124942: biotinidase-like [K01435; EC 3.5.1.12]
- 118124943: biotinidase [K01435; EC 3.5.1.12]
- abcc6a (118121485): multidrug resistance-associated protein 1 [K05665; EC 7.6.2.3]
- abcd4 (118099254): ATP-binding cassette sub-family D member 4 [K05678; EC 7.6.2.8]
- scarb1 (118097979): scavenger receptor class B, member 1 [K13885]
- slc5a6a (118099540): solute carrier family 5 member 6a [K14386]
- 118116951: sodium-dependent multivitamin transporter [K14386]
- apoba (118116003): apolipoprotein B [K14462]
- slc19a1 (118103419): reduced folate transporter [K14609]
- slc19a2 (118103386): thiamine transporter 1 [K14610]
- 118105682: thiamine transporter 1-like [K14610]
- 118121247: thiamine transporter 1 [K14610]
- si:dkey-106n21.1 (118109755): solute carrier family 23 member 2 [K14611]
- slc23a4 (118110136): xan_ur_permease domain-containing protein [K14611]
- slc23a1 (118121733): solute carrier family 23 member 1 [K14611]
- slc46a1 (118106360): proton-coupled folate transporter isoform X1 [K14613]
- cubn (118098897): cubilin [K14616]
- lmbrd1 (118118716): LMBR1 domain-containing protein 1 [K14617]
- mmachc (118120839): cyanocobalamin reductase / alkylcobalamin dealkylase [K14618; EC 1.16.1.6, 2.5.1.151]
- tcn2 (118115103): transcobalamin-2 [K14619]
- slc52a3-1 (118110511): solute carrier family 52, riboflavin transporter, member 3-A [K14620]
- slc52a3-2b (118114258): solute carrier family 52, riboflavin transporter, member 3-B [K14620]
- slc52a3-2a (118124911): riboflavin transporter 2 [K14620]
- 118099854: LOW QUALITY PROTEIN: phospholipase B1, membrane-associated [K14621; EC 3.1.1.4, 3.1.1.5]
- si:dkey-177p2.18 (118116510): phospholipase B1, membrane-associated [K14621; EC 3.1.1.4, 3.1.1.5]
- plb1 (118116680): phospholipase B1, membrane-associated [K14621; EC 3.1.1.4, 3.1.1.5]
- rbp2a (118106316): retinol binding protein 2 [K14622]
- amn (118123707): protein amnionless [K18259]

This pathway is Vitamin digestion and absorption - Hippoglossus stenolepis (Pacific halibut).
KEGG pathway hsp04977
Class: Organismal Systems > Digestive system
